Pathway: Caprolactam degradation - Rhodocaloribacter litoris
KEGG pathway rlo00930
Organism: Rhodocaloribacter litoris (Prokaryotes > Bacteria > Rhodothermota > Rhodocaloribacter)
Genes are placed on KEGG's reference pathway by orthology. The organism may not use every step.
Only part of this genome's gene assignments is listed here.
Class: Metabolism > Xenobiotics biodegradation and metabolism

Reactions
- epsilon-Caprolactone => 6-Hydroxyhexanoic acid. epsilon-Caprolactone + H2O <=> 6-Hydroxyhexanoic acid (R03751, EC 3.1.1.17). Catalysed by gluconolactonase: GQ464_004580.
